# RNA processing > mRNA silencing > miRNA pathway > miRNA uridylation and cytidylation

Organism: Eragrostis curvula
Source: MapMan bin assignment (PLAZA 5.0)

RNA processing > mRNA silencing > miRNA pathway > miRNA uridylation and cytidylation > uridylyltransferase (HESO1) (4):
EJB05_18486, EJB05_18742, EJB05_43679, EJB05_52644

RNA processing > mRNA silencing > miRNA pathway > miRNA uridylation and cytidylation > uridylyltransferase (URT1) (2):
EJB05_22930, EJB05_25437

Identifier: 16.9.2.9
Parent bin: RNA processing > mRNA silencing > miRNA pathway
Child terms with annotated genes: RNA processing > mRNA silencing > miRNA pathway > miRNA uridylation and cytidylation > uridylyltransferase (HESO1) (4); RNA processing > mRNA silencing > miRNA pathway > miRNA uridylation and cytidylation > uridylyltransferase (URT1) (2)
